# Valine, leucine and isoleucine degradation - Bombus pyrosoma
KEGG pathway bpyo00280
Organism: Bombus pyrosoma (Eukaryotes > Animals > Insects > Hymenoptera)
Genes are placed on KEGG's reference pathway by orthology. The organism may not use every step.
Class: Metabolism > Amino acid metabolism

Leucine degradation, leucine => acetoacetate + acetyl-CoA (module M00036, complete in this genome)
1) L-Leucine <=> 4-Methyl-2-oxopentanoate. L-Leucine + 2-Oxoglutarate <=> 4-Methyl-2-oxopentanoate + L-Glutamate (R01090, EC 2.6.1.42). Catalysed by branched-chain amino acid aminotransferase: Bcat (122568602).
2) 4-Methyl-2-oxopentanoate + Enzyme N6-(lipoyl)lysine => [Dihydrolipoyllysine-residue (2-methylpropanoyl)transferase] S-(3-methylbutanoyl)dihydrolipoyllysine. 4-Methyl-2-oxopentanoate + Thiamin diphosphate <=> 3-Methyl-1-hydroxybutyl-ThPP + CO2 (R07601, EC 1.2.4.4). Catalysed by 2-oxoisovalerate dehydrogenase E1 component subunit alpha: BckdhA (122567484); 2-oxoisovalerate dehydrogenase E1 component subunit beta: BckdhB (122566956). Then: 3-Methyl-1-hydroxybutyl-ThPP + Enzyme N6-(lipoyl)lysine <=> [Dihydrolipoyllysine-residue (2-methylpropanoyl)transferase] S-(3-methylbutanoyl)dihydrolipoyllysine + Thiamin diphosphate (R07602, EC 1.2.4.4). Catalysed by 2-oxoisovalerate dehydrogenase E1 component subunit alpha: BckdhA; 2-oxoisovalerate dehydrogenase E1 component subunit beta: BckdhB.
3) [Dihydrolipoyllysine-residue (2-methylpropanoyl)transferase] S-(3-methylbutanoyl)dihydrolipoyllysine => 3-Methylbutanoyl-CoA + Enzyme N6-(dihydrolipoyl)lysine. 3-Methylbutanoyl-CoA + Enzyme N6-(dihydrolipoyl)lysine <=> CoA + [Dihydrolipoyllysine-residue (2-methylpropanoyl)transferase] S-(3-methylbutanoyl)dihydrolipoyllysine (R04097, EC 2.3.1.168). Catalysed by 2-oxoisovalerate dehydrogenase E2 component (dihydrolipoyl transacylase): Dbct (122572816).
4) Enzyme N6-(dihydrolipoyl)lysine => Enzyme N6-(lipoyl)lysine. Enzyme N6-(dihydrolipoyl)lysine + NAD+ <=> Enzyme N6-(lipoyl)lysine + NADH + H+ (R07618, EC 1.8.1.4). Catalysed by dihydrolipoyl dehydrogenase: 122573854.
5) From the product of step 3: 3-Methylbutanoyl-CoA => 3-Methylcrotonyl-CoA. 3-Methylbutanoyl-CoA + FAD <=> 3-Methylcrotonyl-CoA + FADH2 (R04095, EC 1.3.8.4, 1.3.8.7). Catalysed by acyl-CoA dehydrogenase: Mcad (122569335); isovaleryl-CoA dehydrogenase: 122572019.
6) 3-Methylcrotonyl-CoA => 3-Methylglutaconyl-CoA. ATP + 3-Methylcrotonyl-CoA + HCO3- <=> ADP + Orthophosphate + 3-Methylglutaconyl-CoA (R04138, EC 6.4.1.4). Catalysed by 3-methylcrotonyl-CoA carboxylase alpha subunit: Mccc1 (122571626); 3-methylcrotonyl-CoA carboxylase beta subunit: Mccc2 (122574925).
7) 3-Methylglutaconyl-CoA <=> (S)-3-Hydroxy-3-methylglutaryl-CoA. (S)-3-Hydroxy-3-methylglutaryl-CoA <=> 3-Methylglutaconyl-CoA + H2O (R02085, EC 4.2.1.18). Catalysed by methylglutaconyl-CoA hydratase: 122572557.
8) (S)-3-Hydroxy-3-methylglutaryl-CoA => Acetoacetate. (S)-3-Hydroxy-3-methylglutaryl-CoA <=> Acetyl-CoA + Acetoacetate (R01360, EC 4.1.3.4). Catalysed by hydroxymethylglutaryl-CoA lyase: Hmgcl (122575632).

Further reactions
  3-Methyl-2-oxobutanoic acid + Thiamin diphosphate => 2-Methyl-1-hydroxypropyl-ThPP. 3-Methyl-2-oxobutanoic acid + Thiamin diphosphate <=> 2-Methyl-1-hydroxypropyl-ThPP + CO2 (R07599, EC 1.2.4.4). Catalysed by 2-oxoisovalerate dehydrogenase E1 component subunit alpha: BckdhA; 2-oxoisovalerate dehydrogenase E1 component subunit beta: BckdhB.
  2-Methyl-1-hydroxypropyl-ThPP + Enzyme N6-(lipoyl)lysine <=> [Dihydrolipoyllysine-residue (2-methylpropanoyl)transferase] S-(2-methylpropanoyl)dihydrolipoyllysine + Thiamin diphosphate (R07600, EC 1.2.4.4). Catalysed by 2-oxoisovalerate dehydrogenase E1 component subunit alpha: BckdhA; 2-oxoisovalerate dehydrogenase E1 component subunit beta: BckdhB.
  (S)-3-Methyl-2-oxopentanoic acid + Thiamin diphosphate => 2-Methyl-1-hydroxybutyl-ThPP. (S)-3-Methyl-2-oxopentanoic acid + Thiamin diphosphate <=> 2-Methyl-1-hydroxybutyl-ThPP + CO2 (R07603, EC 1.2.4.4). Catalysed by 2-oxoisovalerate dehydrogenase E1 component subunit alpha: BckdhA; 2-oxoisovalerate dehydrogenase E1 component subunit beta: BckdhB.
  Enzyme N6-(lipoyl)lysine + 2-Methyl-1-hydroxybutyl-ThPP => [Dihydrolipoyllysine-residue (2-methylpropanoyl)transferase] S-(2-methylbutanoyl)dihydrolipoyllysine + Thiamin diphosphate. 2-Methyl-1-hydroxybutyl-ThPP + Enzyme N6-(lipoyl)lysine <=> [Dihydrolipoyllysine-residue (2-methylpropanoyl)transferase] S-(2-methylbutanoyl)dihydrolipoyllysine + Thiamin diphosphate (R07604, EC 1.2.4.4). Catalysed by 2-oxoisovalerate dehydrogenase E1 component subunit alpha: BckdhA; 2-oxoisovalerate dehydrogenase E1 component subunit beta: BckdhB.
  [Dihydrolipoyllysine-residue (2-methylpropanoyl)transferase] S-(2-methylbutanoyl)dihydrolipoyllysine => (S)-2-Methylbutanoyl-CoA + Enzyme N6-(dihydrolipoyl)lysine. (S)-2-Methylbutanoyl-CoA + Enzyme N6-(dihydrolipoyl)lysine <=> CoA + [Dihydrolipoyllysine-residue (2-methylpropanoyl)transferase] S-(2-methylbutanoyl)dihydrolipoyllysine (R03174, EC 2.3.1.168). Catalysed by 2-oxoisovalerate dehydrogenase E2 component (dihydrolipoyl transacylase): Dbct.
  (S)-2-Methylbutanoyl-CoA => 2-Methylbut-2-enoyl-CoA. (S)-2-Methylbutanoyl-CoA + Acceptor <=> 2-Methylbut-2-enoyl-CoA + Reduced acceptor (R03172, EC 1.3.8.1, 1.3.8.5, 1.3.8.7). Catalysed by butyryl-CoA dehydrogenase: Arc42 (122577634); acyl-CoA dehydrogenase: Mcad; short-chain 2-methylacyl-CoA dehydrogenase: 122575479.
  2-Methylbut-2-enoyl-CoA => (2S,3S)-3-Hydroxy-2-methylbutanoyl-CoA. (2S,3S)-3-Hydroxy-2-methylbutanoyl-CoA <=> 2-Methylbut-2-enoyl-CoA + H2O (R04204, EC 4.2.1.17). Catalysed by enoyl-CoA hydratase: Echs1 (122576708); enoyl-CoA hydratase / long-chain 3-hydroxyacyl-CoA dehydrogenase: Mtpalpha (122572468).
  (2S,3S)-3-Hydroxy-2-methylbutanoyl-CoA <=> 2-Methylacetoacetyl-CoA. (2S,3S)-3-Hydroxy-2-methylbutanoyl-CoA + NAD+ <=> 2-Methylacetoacetyl-CoA + NADH + H+ (R04203, EC 1.1.1.178, 1.1.1.35). Catalysed by 3-hydroxyacyl-CoA dehydrogenase / 3-hydroxy-2-methylbutyryl-CoA dehydrogenase: 122569073, 122569811, 122572480, 122572547.
  2-Methylacetoacetyl-CoA => Propanoyl-CoA + Acetyl-CoA. Propanoyl-CoA + Acetyl-CoA <=> CoA + 2-Methylacetoacetyl-CoA (R00927, EC 2.3.1.16). Catalysed by acetyl-CoA acyltransferase 2: yip2 (122571971); acetyl-CoA acyltransferase: Mtpbeta (122567255).
  Acetyl-CoA <=> Acetoacetyl-CoA. 2 Acetyl-CoA <=> CoA + Acetoacetyl-CoA (R00238, EC 2.3.1.16, 2.3.1.9). Catalysed by acetyl-CoA C-acetyltransferase: Acat1 (122570325), Acat2 (122574439); acetyl-CoA acyltransferase 2: yip2; acetyl-CoA acyltransferase: Mtpbeta.
  Acetyl-CoA + Acetoacetyl-CoA => (S)-3-Hydroxy-3-methylglutaryl-CoA. (S)-3-Hydroxy-3-methylglutaryl-CoA + CoA <=> Acetyl-CoA + H2O + Acetoacetyl-CoA (R01978, EC 2.3.3.10). Catalysed by hydroxymethylglutaryl-CoA synthase: Hmgs (122567483).
  [Dihydrolipoyllysine-residue (2-methylpropanoyl)transferase] S-(2-methylpropanoyl)dihydrolipoyllysine => 2-Methylpropanoyl-CoA + Enzyme N6-(dihydrolipoyl)lysine. 2-Methylpropanoyl-CoA + Enzyme N6-(dihydrolipoyl)lysine <=> CoA + [Dihydrolipoyllysine-residue (2-methylpropanoyl)transferase] S-(2-methylpropanoyl)dihydrolipoyllysine (R02662, EC 2.3.1.168). Catalysed by 2-oxoisovalerate dehydrogenase E2 component (dihydrolipoyl transacylase): Dbct.
  2-Methylpropanoyl-CoA => 2-Methylprop-2-enoyl-CoA. 2-Methylpropanoyl-CoA + Acceptor <=> 2-Methylprop-2-enoyl-CoA + Reduced acceptor (R02661, EC 1.3.8.1, 1.3.8.5, 1.3.8.7). Catalysed by butyryl-CoA dehydrogenase: Arc42; acyl-CoA dehydrogenase: Mcad; short-chain 2-methylacyl-CoA dehydrogenase: 122575479.
  2-Methylprop-2-enoyl-CoA => (S)-3-Hydroxyisobutyryl-CoA. 2-Methylprop-2-enoyl-CoA + H2O <=> (S)-3-Hydroxyisobutyryl-CoA (R04224, EC 4.2.1.17). Catalysed by enoyl-CoA hydratase: Echs1; enoyl-CoA hydratase / long-chain 3-hydroxyacyl-CoA dehydrogenase: Mtpalpha.
  (S)-3-Hydroxyisobutyryl-CoA => (S)-3-Hydroxyisobutyrate. (S)-3-Hydroxyisobutyryl-CoA + H2O <=> CoA + (S)-3-Hydroxyisobutyrate (R05064, EC 3.1.2.4). Catalysed by 3-hydroxyisobutyryl-CoA hydrolase: Hibch (122575384).
  (S)-3-Hydroxyisobutyrate <=> (S)-Methylmalonate semialdehyde. (S)-3-Hydroxyisobutyrate + NAD+ <=> (S)-Methylmalonate semialdehyde + NADH + H+ (R05066, EC 1.1.1.31). Catalysed by 3-hydroxyisobutyrate/3-hydroxypropionate dehydrogenase: 122571039.
  (S)-Methylmalonate semialdehyde => Methylmalonate. (S)-Methylmalonate semialdehyde + NAD+ + H2O <=> Methylmalonate + NADH + H+ (R03869, EC 1.2.1.3). Catalysed by aldehyde dehydrogenase (NAD+): Aldh (122570023), 122577193; aldehyde dehydrogenase family 7 member A1: Aldh7A1 (122570890).
  3-Methylcrotonyl-CoA <=> 3-Hydroxyisovaleryl-CoA. 3-Hydroxyisovaleryl-CoA <=> 3-Methylcrotonyl-CoA + H2O (R04137, EC 4.2.1.17). Catalysed by enoyl-CoA hydratase: Echs1; enoyl-CoA hydratase / long-chain 3-hydroxyacyl-CoA dehydrogenase: Mtpalpha.
  Acetoacetate <=> Acetoacetyl-CoA. Succinyl-CoA + Acetoacetate <=> Succinate + Acetoacetyl-CoA (R00410, EC 2.8.3.5). Catalysed by 3-oxoacid CoA-transferase: SCOT (122576161).
  L-Valine <=> 3-Methyl-2-oxobutanoic acid. L-Valine + 2-Oxoglutarate <=> 3-Methyl-2-oxobutanoic acid + L-Glutamate (R01214, EC 2.6.1.42). Catalysed by branched-chain amino acid aminotransferase: Bcat.
  (R)-3-Amino-2-methylpropanoate <=> 2-Methyl-3-oxopropanoate. (R)-3-Amino-2-methylpropanoate + Pyruvate <=> 2-Methyl-3-oxopropanoate + L-Alanine (R02050, EC 2.6.1.40). Catalysed by alanine-glyoxylate transaminase / (R)-3-amino-2-methylpropionate-pyruvate transaminase: 122572915.
  2-Methyl-3-oxopropanoate => Propanoyl-CoA. 2-Methyl-3-oxopropanoate + CoA + NAD+ <=> Propanoyl-CoA + CO2 + NADH + H+ (R00922, EC 1.2.1.27). Catalysed by malonate-semialdehyde dehydrogenase (acetylating) / methylmalonate-semialdehyde dehydrogenase: 122574444.
  L-Isoleucine <=> (S)-3-Methyl-2-oxopentanoic acid. L-Isoleucine + 2-Oxoglutarate <=> (S)-3-Methyl-2-oxopentanoic acid + L-Glutamate (R02199, EC 2.6.1.42). Catalysed by branched-chain amino acid aminotransferase: Bcat.
  L-3-Aminoisobutanoate <=> (S)-Methylmalonate semialdehyde. L-3-Aminoisobutanoate + 2-Oxoglutarate <=> (S)-Methylmalonate semialdehyde + L-Glutamate (R04188, EC 2.6.1.22). Catalysed by 4-aminobutyrate aminotransferase / (S)-3-amino-2-methylpropionate transaminase: 122566088, Gabat (122570703).

Modules complete in this genome
  Leucine degradation, leucine => acetoacetate + acetyl-CoA (M00036)
